Organism: Sus scrofa

Inferred computationally, by protein orthology, from the curated human pathway; names of forms and residue numbers follow that pathway's proteins.

Steps, following the curated links (steps without a link are placed after those that make their inputs):

Step 1: Oxysterol binds to the ABCA1 gene:NR1H2,3:RXR:NCOR:GPS2:TBL1:HDAC3 complex
LXR ligand + ABCA1gene:NR1H2,3:RXR:NCOR:GPS2:TBL1:HDAC3 => ABCA1gene:NR1H2,3:RXR:NR1H2,3 ligands:NCOR:GPS2:TBL1:HDAC3
Compartment: nucleoplasm
Where:
  LXR ligand = any of 24(S),25-EC, 22R-hydroxycholesterol, Cerebrosterol, 27-OH-CHOL
  24(S),25-EC = 24(S),25-epoxycholesterol
  22R-hydroxycholesterol = (22R)-22-hydroxycholesterol
  Cerebrosterol = (24S)-24-hydroxycholesterol
  27-OH-CHOL = (25R)-cholest-5-ene-3beta,26-diol
  ABCA1gene:NR1H2,3:RXR:NCOR:GPS2:TBL1:HDAC3 = complex of NCOR:GPS2:TBL1:HDAC3, Ghost homologue of ABCA1 gene, LXR:RXR
  NCOR:GPS2:TBL1:HDAC3 = complex of HDAC3, NCOR1, NCOR2, TBL1, GPS2
  NCOR1, NCOR2 = any of NCOR1, NCOR2
  TBL1 = any of TBL1X, TBL1XR1
  LXR:RXR = any of NR1H2:RXRA, NR1H3:RXRB, NR1H3:RXRA
  NR1H2:RXRA = complex of RXRA, NR1H2
  NR1H3:RXRB = complex of NR1H3-1, RXRB
  NR1H3:RXRA = complex of RXRA, NR1H3-1
  ABCA1gene:NR1H2,3:RXR:NR1H2,3 ligands:NCOR:GPS2:TBL1:HDAC3 = complex of LXR ligand, NCOR:GPS2:TBL1:HDAC3, Ghost homologue of ABCA1 gene, LXR:RXR
References, PMID: 17604270, 11931768, 19395734, 10968783, 23686114, 10431238, 12897148, 9199332, 19481530, 20388921, 10858438, 23313547
Followed by: step 2

Step 2: Co-repressor complex dissociates from the transcription unit of the ABCA1 gene
ABCA1gene:NR1H2,3:RXR:NR1H2,3 ligands:NCOR:GPS2:TBL1:HDAC3 => NCOR:GPS2:TBL1:HDAC3 + ABCA1gene:NR1H2,3:RXR:NR1H2,3 ligands
Compartment: nucleoplasm
Where:
  ABCA1gene:NR1H2,3:RXR:NR1H2,3 ligands = complex of LXR ligand, Ghost homologue of ABCA1 gene, LXR:RXR
References, PMID: 11931768, 22541735, 12897148, 19481530
Followed by: step 3

Step 3: NCOA1 binds the ABCA1gene:LXR:RXR:LXR ligands complex
NCOA1 + ABCA1gene:NR1H2,3:RXR:NR1H2,3 ligands => NCOA1:NR1H2,3:RXR:NR1H2,3 ligand:ABCA1 gene
Compartment: nucleoplasm
Where:
  NCOA1:NR1H2,3:RXR:NR1H2,3 ligand:ABCA1 gene = complex of NCOA1, ABCA1gene:NR1H2,3:RXR:NR1H2,3 ligands
References, PMID: 11559745, 19701241, 12805412, 9199332, 19481530, 14764426
Followed by: step 4

Step 4: NCOA1 recruits EP300 to the ABCA1 promoter
NCOA1:NR1H2,3:RXR:NR1H2,3 ligand:ABCA1 gene + EP300 => EP300:NCOA1:NR1H2,3:RXR:NR1H2,3 ligand:ABCA1 gene
Compartment: nucleoplasm
Where:
  EP300:NCOA1:NR1H2,3:RXR:NR1H2,3 ligand:ABCA1 gene = complex of NCOA1:NR1H2,3:RXR:NR1H2,3 ligand:ABCA1 gene, EP300
References, PMID: 11559745, 12805412, 19701241, 9199332, 14764426

Step 5: NR1H2 binds ABCA1
NR1H2:RXRA [cytosol] + ABCA1 [plasma membrane] => NR1H2:RXRA:ABCA1 [plasma membrane]
Where:
  NR1H2:RXRA:ABCA1 = complex of RXRA, ABCA1, NR1H2
References, PMID: 18782758, 21507939

Participating genes (13): ABCA1, EP300, GPS2, HDAC3, NCOA1, NCOR1, NCOR2, NR1H2, NR1H3, RXRA, RXRB, TBL1X, TBL1XR1

Pathway: LXRs regulate gene expression linked to cholesterol transport and efflux
Reactome R-SSC-9029569

Parent pathway: LXR-mediated signaling

References, PMID: 22508840, 27669666, 8878485, 10968783, 12032151, 11149950, 20736082, 19837721, 19481530, 23790976